A KEGG organism pathway
Organism: Plesiomonas shigelloides (Prokaryotes > Bacteria > Enterobacteria > Plesiomonas)
Derived from the reference map by orthology, which does not show that the pathway is active here.
Only part of this genome's gene assignments is listed here.

## Interactions and regulation (reference wiring, genes placed by orthology)
- iscS activates tusA.
- tusA activates tusD.
- tusD activates tusC and tusE.
- tusE activates mnmA by binding.
- moaD binds moeB_1.
- moaD activates moaE.
- ynjE is linked to iscS (relation type not given).
- iscS activates moeB_1.
- tusB activates tusC.
- iscS activates thiI.
- thiI binds thiF.
- thiS activates thiF.

## Genes
- mnmA (SAMEA2665130_1665): tRNA-specific 2-thiouridylase mnmA [K00566; EC 2.8.1.13]
- thiF (SAMEA2665130_3035): Sulfur carrier protein ThiS adenylyltransferase [K03148; EC 2.7.7.73]
- thiI (SAMEA2665130_2281): tRNA sulfurtransferase [K03151; EC 2.8.1.4]
- thiS (SAMEA2665130_3034): sulfur carrier protein [K03154]
- moaE (SAMEA2665130_1314): Molybdopterin synthase catalytic subunit [K03635; EC 2.8.1.12]
- moaD (SAMEA2665130_1313): sulfur-carrier protein [K03636]
- moaC (SAMEA2665130_1312): Molybdenum cofactor biosynthesis protein C [K03637; EC 4.6.1.17]
- moaB (SAMEA2665130_1311): Molybdenum cofactor biosynthesis protein B [K03638; EC 2.7.7.75]
- tusA (SAMEA2665130_3052): tRNA 2-thiouridine synthesizing protein A [K04085; EC 2.8.1.-]
- iscS (SAMEA2665130_0564): Cysteine desulfurase [K04487; EC 2.8.1.7]
- tusD (SAMEA2665130_0267): tRNA 2-thiouridine synthesizing protein D [K07235; EC 2.8.1.-]
- tusC (SAMEA2665130_0268): tRNA 2-thiouridine synthesizing protein C [K07236]
- tusB (SAMEA2665130_0269): tRNA 2-thiouridine synthesizing protein B [K07237]
- tusE (SAMEA2665130_1088): tRNA 2-thiouridine synthesizing protein E [K11179; EC 2.8.1.-]
- ynjE (SAMEA2665130_0982): Thiosulfate sulfurtransferase YnjE precursor [K21028; EC 2.8.1.11]
- moeB_1 (SAMEA2665130_1318): Molybdopterin-synthase adenylyltransferase [K21029; EC 2.7.7.80]

This pathway is Sulfur relay system - Plesiomonas shigelloides.
KEGG pathway pshi04122
Class: Genetic Information Processing > Folding, sorting and degradation

Ubiquitin and ubiquitin-like proteins (Ubls) are signalling messengers that control many cellular functions, such as cell proliferation, apoptosis, and DNA repair. It is suggested that Ub-protein modification evolved from prokaryotic sulfurtransfer systems. Molybdenum cofactor (Moco) and thiamin are sulfur-containing cofactors whose biosynthesis includes a key sulfur transfer step that uses unique sulfur carrier proteins, MoaD and ThiS. Ubiquitin, MoaD, and ThiS are all structurally related proteins whose C-termini are activated through adenylation by homologous E1-like enzymes. s2T biosynthesis may share similar chemistry with Moco and thiamin synthesis. In Saccharomyces cerevisiae, Urm1 and Uba4 function as part of a ubl protein conjugation system, though they have sequence homology to bacterial sulfur-transfer enzymes and the ability to function in sulfur transfer.
